Arginine biosynthesis in Azotobacter vinelandii DJ ATCC BAA-1303

Genome GCF_000021045.1 (Gammaproteobacteria); 12 of 12 orthologous groups present.

- ArgA, N-acetylglutamate synthase (COG1246; EC 2.3.1.1): AVIN_RS02315 (WP_012699174.1, 432 aa), AVIN_RS10225 (WP_012700825.1, 148 aa)
  L-glutamate + acetyl-CoA = N-acetyl-L-glutamate + CoA + H(+)
- ArgJ, Glutamate N-acetyltransferase (ornithine transacetylase) (COG1364; EC 2.3.1.1;EC 2.3.1.35): AVIN_RS06080 (WP_012699981.1, 405 aa)
  L-glutamate + acetyl-CoA = N-acetyl-L-glutamate + CoA + H(+); N(2)-acetyl-L-ornithine + L-glutamate = N-acetyl-L-glutamate + L-ornithine
- ArgB, N-acetylglutamate kinase (COG0548; EC 2.7.2.8): AVIN_RS01405 (WP_012698978.1, 300 aa), AVIN_RS02315 (WP_012699174.1, 432 aa)
  N-acetyl-L-glutamate + ATP = N-acetyl-L-glutamyl 5-phosphate + ADP
- ArgC, N-acetyl-gamma-glutamylphosphate reductase (COG0002; EC 1.2.1.38): AVIN_RS21025 (WP_012703076.1, 344 aa)
  N-acetyl-L-glutamate 5-semialdehyde + phosphate + NADP(+) = N-acetyl-L-glutamyl 5-phosphate + NADPH + H(+)
- ArgD, Acetylornithine aminotransferase (COG0160; EC 2.6.1.11): AVIN_RS11745 (WP_012701135.1, 464 aa), AVIN_RS21310 (WP_012703135.1, 426 aa)
  N(2)-acetyl-L-ornithine + 2-oxoglutarate = N-acetyl-L-glutamate 5-semialdehyde + L-glutamate
- ArgD, Acetylornithine aminotransferase (COG4992; EC 2.6.1.11;EC 2.6.1.17): AVIN_RS02235 (WP_236616334.1, 390 aa), AVIN_RS15700 (WP_012701979.1, 406 aa)
  N(2)-acetyl-L-ornithine + 2-oxoglutarate = N-acetyl-L-glutamate 5-semialdehyde + L-glutamate; N-succinyl-(2S,6S)-2,6-diaminopimelate + 2-oxoglutarate = (S)-2-succinylamino-6-oxoheptanedioate + L-glutamate
- ArgE, Acetylornithine deacetylase (COG0624; EC 3.5.1.16): AVIN_RS02310 (WP_012699173.1, 385 aa), AVIN_RS17850 (WP_041807375.1, 385 aa)
  N(2)-acetyl-L-ornithine + H2O = L-ornithine + acetate
- CarA, Carbamoylphosphate synthase small subunit (COG0505; EC 6.3.5.5): AVIN_RS19585 (WP_012702784.1, 378 aa)
  hydrogencarbonate + L-glutamine + 2 ATP + H2O = carbamoyl phosphate + L-glutamate + 2 ADP + phosphate + 2 H(+)
- CarB, Carbamoylphosphate synthase large subunit (COG0458; EC 6.3.5.5): AVIN_RS19580 (WP_012702783.1, 1073 aa)
  hydrogencarbonate + L-glutamine + 2 ATP + H2O = carbamoyl phosphate + L-glutamate + 2 ADP + phosphate + 2 H(+)
- ArgF, Ornithine carbamoyltransferase (COG0078; EC 2.1.3.3): AVIN_RS06385 (WP_041807023.1, 306 aa)
  carbamoyl phosphate + L-ornithine = L-citrulline + phosphate + H(+)
- ArgG, Argininosuccinate synthase (COG0137; EC 6.3.4.5): AVIN_RS06410 (WP_012700044.1, 406 aa)
  L-citrulline + L-aspartate + ATP = 2-(N(omega)-L-arginino)succinate + AMP + diphosphate + H(+)
- ArgH, Argininosuccinate lyase (COG0165; EC 4.3.2.1): AVIN_RS21775 (WP_012703229.1, 464 aa), AVIN_RS22550 (WP_012703390.1, 532 aa)
  2-(N(omega)-L-arginino)succinate = fumarate + L-arginine
